Flowering under drought stress

Organism: Asparagus officinalis
Source: Plant Reactome R-AOF-9928785

Inferred computationally, by protein orthology, from the curated rice pathway; names of forms and residue numbers follow that pathway's proteins.

Part of: Responses to stimuli: abiotic stimuli and stresses
Sub-pathways:
- Severe drought
- Mild drought

Genes (sub-pathways included) (5): A4U43_C07F12630, A4U43_C09F360, LOC109828847, LOC109834447, LOC109843390